# Caffeine metabolism - Apis mellifera (honey bee)
KEGG pathway ame00232
Organism: Apis mellifera (honey bee) (Eukaryotes > Animals > Insects > Hymenoptera)
Derived from the reference map by orthology, which does not show that the pathway is active here.
Class: Metabolism > Biosynthesis of other secondary metabolites

## Reactions
- 1-Methylxanthine => 1-Methyluric acid. 1-Methylxanthine + H2O + Oxygen <=> 1-Methyluric acid + Hydrogen peroxide (R07942, EC 1.17.3.2). Catalysed by xanthine dehydrogenase/oxidase: ry (724718), 724933.
- 1,7-Dimethylxanthine => 1,7-Dimethyluric acid. 1,7-Dimethylxanthine + Oxygen + H2O <=> 1,7-Dimethyluric acid + Hydrogen peroxide (R07977, EC 1.17.3.2). Catalysed by xanthine dehydrogenase/oxidase: ry, 724933.
- Theobromine => 3,7-Dimethyluric acid. Theobromine + H2O + Oxygen <=> 3,7-Dimethyluric acid + Hydrogen peroxide (R07978, EC 1.17.3.2). Catalysed by xanthine dehydrogenase/oxidase: ry, 724933.
- 7-Methylxanthine => 7-Methyluric acid. 7-Methylxanthine + Oxygen + H2O <=> 7-Methyluric acid + Hydrogen peroxide (R07979, EC 1.17.3.2). Catalysed by xanthine dehydrogenase/oxidase: ry, 724933.
